# Amino acid metabolism > biosynthesis > glutamate family > glutamate-derived amino acids > proline > main pathway > pyrroline-5-carboxylate synthetase

Organism: Setaria viridis
Source: MapMan bin assignment (PLAZA 5.0)

Genes assigned to this bin (2):
- LOC117857150 (delta-1-pyrroline-5-carboxylate synthase 2)
- LOC117848437 (delta-1-pyrroline-5-carboxylate synthase 1)

Identifier: 4.1.1.1.4.1.1
Parent bin: Amino acid metabolism > biosynthesis > glutamate family > glutamate-derived amino acids > proline > main pathway
